A KEGG organism pathway
Organism: Sulfuricella denitrificans (Prokaryotes > Bacteria > Betaproteobacteria > Sulfuricella)
The steps and any description are KEGG's general ones. This genome's genes are matched to them by orthology.

Reaction sequence 1
(1) UDP => dUDP. dUDP + Thioredoxin disulfide + H2O <=> Thioredoxin + UDP (R02018, EC 1.17.4.1). Catalysed by ribonucleoside-diphosphate reductase alpha chain: nrdA (SCD_n02088), SCD_n01242; ribonucleoside-diphosphate reductase beta chain: SCD_n02087.
(2) dUDP <=> dUTP. ATP + dUDP <=> ADP + dUTP (R02331, EC 2.7.4.6). Catalysed by nucleoside-diphosphate kinase: ndk (SCD_n01813).
(3) dUTP => dUMP. dUTP + H2O <=> dUMP + Diphosphate (R02100, EC 3.6.1.23). Catalysed by dUTP diphosphatase: dut (SCD_n00748).
(4) dUMP => dTMP. dUMP + 5,10-Methylenetetrahydrofolate <=> Dihydrofolate + dTMP (R02101, EC 2.1.1.45). Catalysed by thymidylate synthase: thyA (SCD_n01864).
(5) dTMP => dTDP. ATP + dTMP <=> ADP + dTDP (R02094, EC 2.7.4.9). Catalysed by dTMP kinase: SCD_n01527.
(6) dTDP <=> dTTP. ATP + dTDP <=> ADP + dTTP (R02093, EC 2.7.4.6). Catalysed by nucleoside-diphosphate kinase: ndk.

Reaction sequence 2
(1) UMP <=> UDP. ATP + UMP <=> ADP + UDP (R00158, EC 2.7.4.22). Catalysed by uridylate kinase: pyrH (SCD_n01633).
(2) UDP <=> UTP. ATP + UDP <=> ADP + UTP (R00156, EC 2.7.4.6). Catalysed by nucleoside-diphosphate kinase: ndk.
(3) UTP => CTP. ATP + UTP + Ammonia <=> ADP + Orthophosphate + CTP (R00571, EC 6.3.4.2). Catalysed by CTP synthase: pyrG (SCD_n01612). Alternatively: ATP + UTP + L-Glutamine + H2O <=> ADP + Orthophosphate + CTP + L-Glutamate (R00573, EC 6.3.4.2). Catalysed by CTP synthase: pyrG.
(4) CTP <=> CDP. ATP + CDP <=> ADP + CTP (R00570, EC 2.7.4.6). Catalysed by nucleoside-diphosphate kinase: ndk.

Reaction sequence 3
(1) ADP => dADP. dADP + Thioredoxin disulfide + H2O <=> Thioredoxin + ADP (R02017, EC 1.17.4.1). Catalysed by ribonucleoside-diphosphate reductase alpha chain: nrdA, SCD_n01242; ribonucleoside-diphosphate reductase beta chain: SCD_n02087.
(2) dADP => dATP. ATP + dADP <=> ADP + dATP (R01137, EC 2.7.4.6). Catalysed by nucleoside-diphosphate kinase: ndk.
(3) New starting compound: GDP => dGDP. dGDP + Thioredoxin disulfide + H2O <=> GDP + Thioredoxin (R02019, EC 1.17.4.1). Catalysed by ribonucleoside-diphosphate reductase alpha chain: nrdA, SCD_n01242; ribonucleoside-diphosphate reductase beta chain: SCD_n02087.
(4) dGDP => dGTP. ATP + dGDP <=> ADP + dGTP (R01857, EC 2.7.4.6). Catalysed by nucleoside-diphosphate kinase: ndk.
(5) New starting compound: CDP => dCDP. dCDP + Thioredoxin disulfide + H2O <=> Thioredoxin + CDP (R02024, EC 1.17.4.1). Catalysed by ribonucleoside-diphosphate reductase alpha chain: nrdA, SCD_n01242; ribonucleoside-diphosphate reductase beta chain: SCD_n02087.
(6) dCDP <=> dCTP. ATP + dCDP <=> ADP + dCTP (R02326, EC 2.7.4.6). Catalysed by nucleoside-diphosphate kinase: ndk.
(7) New starting compound: UDP => dUDP. Reaction R02018 (nrdA, SCD_n01242, SCD_n02087), as in step 1 of reaction sequence 1.
(8) dUDP <=> dUTP. Reaction R02331 (ndk), as in step 2 of reaction sequence 1.

Reaction sequence 4
(1) L-Glutamine => Carbamoyl phosphate. 2 ATP + L-Glutamine + HCO3- + H2O <=> 2 ADP + Orthophosphate + L-Glutamate + Carbamoyl phosphate (R00575, EC 6.3.5.5). Catalysed by carbamoyl-phosphate synthase large subunit: carB (SCD_n00919); carbamoyl-phosphate synthase small subunit: SCD_n00918.
(2) Carbamoyl phosphate => N-Carbamoyl-L-aspartate. Carbamoyl phosphate + L-Aspartate <=> Orthophosphate + N-Carbamoyl-L-aspartate (R01397, EC 2.1.3.2). Catalysed by aspartate carbamoyltransferase catalytic subunit: pyrB (SCD_n00210).
(3) N-Carbamoyl-L-aspartate <=> (S)-Dihydroorotate. (S)-Dihydroorotate + H2O <=> N-Carbamoyl-L-aspartate (R01993, EC 3.5.2.3). Catalysed by dihydroorotase: pyrC (SCD_n00209), pyrC (SCD_n02496).
(4) (S)-Dihydroorotate <=> Orotate. (S)-Dihydroorotate + Quinone <=> Orotate + Hydroquinone (R01868, EC 1.3.5.2). Catalysed by dihydroorotate dehydrogenase: pyrD (SCD_n01976).
(5) Orotate + 5-Phospho-alpha-D-ribose 1-diphosphate <=> Orotidine 5'-phosphate. Orotidine 5'-phosphate + Diphosphate <=> Orotate + 5-Phospho-alpha-D-ribose 1-diphosphate (R01870, EC 2.4.2.10). Catalysed by orotate phosphoribosyltransferase: SCD_n00092.
(6) Orotidine 5'-phosphate => UMP. Orotidine 5'-phosphate <=> UMP + CO2 (R00965, EC 4.1.1.23). Catalysed by orotidine-5'-phosphate decarboxylase: SCD_n01038.

Further reactions
  Uracil => UMP. UMP + Diphosphate <=> Uracil + 5-Phospho-alpha-D-ribose 1-diphosphate (R00966, EC 2.4.2.9). Catalysed by pyrimidine operon attenuation protein / uracil phosphoribosyltransferase: SCD_n00499.
  UMP => Uridine. UMP + H2O <=> Uridine + Orthophosphate (R00963, EC 3.1.3.5). Catalysed by 5'/3'-nucleotidase: surE (SCD_n01117).
  UMP => Uracil. UMP + H2O <=> Uracil + D-Ribose 5-phosphate (R12955, EC 3.2.2.10). Catalysed by pyrimidine/purine-5'-nucleotide nucleosidase: SCD_n02817.
  Uridine <=> Uracil. Uridine + Orthophosphate <=> Uracil + alpha-D-Ribose 1-phosphate (R01876, EC 2.4.2.2). Catalysed by purine/pyrimidine-nucleoside phosphorylase: SCD_n02187.
  dUMP => dUDP. ATP + dUMP <=> ADP + dUDP (R02098, EC 2.7.4.9). Catalysed by dTMP kinase: SCD_n01527.
  dUMP => Deoxyuridine. dUMP + H2O <=> Deoxyuridine + Orthophosphate (R02102, EC 3.1.3.5, 3.1.3.89). Catalysed by 5'/3'-nucleotidase: surE; 5'-nucleotidase: SCD_n00992.
  dTMP => Thymidine. dTMP + H2O <=> Thymidine + Orthophosphate (R01569, EC 3.1.3.5, 3.1.3.89). Catalysed by 5'/3'-nucleotidase: surE; 5'-nucleotidase: SCD_n00992.
  dTMP => Thymine. dTMP + H2O <=> Thymine + 2-Deoxy-D-ribose 1-phosphate (R12956, EC 3.2.2.10). Catalysed by pyrimidine/purine-5'-nucleotide nucleosidase: SCD_n02817.
  Thymidine <=> Thymine + 2-Deoxy-D-ribose 1-phosphate. Thymidine + Orthophosphate <=> Thymine + 2-Deoxy-D-ribose 1-phosphate (R01570, EC 2.4.2.2). Catalysed by purine/pyrimidine-nucleoside phosphorylase: SCD_n02187.
  dTTP => dTMP. dTTP + H2O <=> dTMP + Diphosphate (R11323, EC 3.6.1.-). Catalysed by nucleoside triphosphate pyrophosphatase: SCD_n00061.
  UTP => UMP. UTP + H2O <=> UMP + Diphosphate (R00662, EC 3.6.1.-). Catalysed by nucleoside triphosphate pyrophosphatase: SCD_n00061; UTP pyrophosphatase: ygjP (SCD_n02367).
  UTP => dUTP. UTP + Formate <=> dUTP + CO2 + H2O (R11635, EC 1.1.98.6). Catalysed by ribonucleoside-triphosphate reductase (formate): SCD_n00385.
  CTP => CMP. CTP + H2O <=> CMP + Diphosphate (R00515, EC 3.6.1.-). Catalysed by nucleoside triphosphate pyrophosphatase: SCD_n00061.
  CMP => Cytosine. CMP + H2O <=> Cytosine + D-Ribose 5-phosphate (R00510, EC 3.2.2.10). Catalysed by pyrimidine/purine-5'-nucleotide nucleosidase: SCD_n02817.
  Cytosine <=> Cytidine. Cytidine + Orthophosphate <=> Cytosine + alpha-D-Ribose 1-phosphate (R02296, EC 2.4.2.2). Catalysed by purine/pyrimidine-nucleoside phosphorylase: SCD_n02187.
  CMP => Cytidine. CMP + H2O <=> Cytidine + Orthophosphate (R00511, EC 3.1.3.5). Catalysed by 5'/3'-nucleotidase: surE.
  CMP <=> CDP. ATP + CMP <=> ADP + CDP (R00512, EC 2.7.4.25). Catalysed by CMP/dCMP kinase: SCD_n01033.
  dCMP => Deoxycytidine. dCMP + H2O <=> Deoxycytidine + Orthophosphate (R01664, EC 3.1.3.5, 3.1.3.89). Catalysed by 5'/3'-nucleotidase: surE; 5'-nucleotidase: SCD_n00992.
  dCMP <=> dCDP. ATP + dCMP <=> ADP + dCDP (R01665, EC 2.7.4.25). Catalysed by CMP/dCMP kinase: SCD_n01033.
  2'-Deoxy-5-hydroxymethylcytidine-5'-diphosphate => 2'-Deoxy-5-hydroxymethylcytidine-5'-triphosphate. 2'-Deoxy-5-hydroxymethylcytidine-5'-diphosphate + ATP <=> 2'-Deoxy-5-hydroxymethylcytidine-5'-triphosphate + ADP (R00139, EC 2.7.4.6). Catalysed by nucleoside-diphosphate kinase: ndk.
  dCTP => dUTP. dCTP + H2O <=> dUTP + Ammonia (R02325, EC 3.5.4.13). Catalysed by dCTP deaminase: dcd (SCD_n01869).
  CTP => dCTP. CTP + Formate <=> dCTP + CO2 + H2O (R11636, EC 1.1.98.6). Catalysed by ribonucleoside-triphosphate reductase (formate): SCD_n00385.
  3'-UMP => Uridine. 3'-UMP + H2O <=> Uridine + Orthophosphate (R01877, EC 3.1.3.6). Catalysed by 5'/3'-nucleotidase: surE.
  3'-CMP => Cytidine. 3'-CMP + H2O <=> Cytidine + Orthophosphate (R02370, EC 3.1.3.6). Catalysed by 5'/3'-nucleotidase: surE.

The pathway described above: Pyrimidine metabolism - Sulfuricella denitrificans
KEGG pathway sdr00240
Class: Metabolism > Nucleotide metabolism

Modules complete in this genome
  Pyrimidine ribonucleotide biosynthesis, UMP => UDP/UTP,CDP/CTP (M00052)
  Deoxyribonucleotide biosynthesis, ADP/GDP/CDP/UDP => dATP/dGTP/dCTP/dUTP (M00053)
  Pyrimidine deoxyribonucleotide biosynthesis, UDP => dTTP (M00938)
